Fatty acid beta-oxidation in Nitrospirillum iridis

Class: Lipid metabolism. Proteins placed by automatic annotation (unreviewed entries).

Member: 3-hydroxyacyl-CoA dehydrogenase (EC 1.1.1.35). Genes: FHS74_002466 (A0A7X0AYX3), FHS74_004742 (A0A7X0EH12)
  a (3S)-3-hydroxyacyl-CoA + NAD(+) = a 3-oxoacyl-CoA + NADH + H(+) [RHEA:22432]
